External stimuli response > symbiont > symbiosis signalling pathway > calcium cation channel (DMI1/Pollux/Castor)
Digitaria exilis, MapMan bin assignment (PLAZA 5.0)

Identifier: 26.10.1.4
Parent bin: External stimuli response > symbiont > symbiosis signalling pathway

Genes assigned to this bin (6):
- Dexi5A01G0033660
- Dexi5B01G0033830
- Dexi9A01G0001460
- Dexi9B01G0001370
- Dexi9B01G0045690
- DexiUA01G0023240
